L-serine biosynthesis in Pseudomonas pohangensis

Class: Amino-acid biosynthesis. Proteins placed by automatic annotation (unreviewed entries).

Sub-pathway: L-serine from 3-phospho-D-glycerate
Step 1 of 3: phosphoglycerate dehydrogenase (EC 1.1.1.95); 2-oxoglutarate reductase (EC 1.1.1.399). Genes: SAMN05216296_3070 (A0A1H2HKC0)
  (2R)-3-phosphoglycerate + NAD(+) = 3-phosphooxypyruvate + NADH + H(+) [RHEA:12641]
  (R)-2-hydroxyglutarate + NAD(+) = 2-oxoglutarate + NADH + H(+) [RHEA:49612]
Step 2 of 3: phosphoserine transaminase (EC 2.6.1.52). Genes: serC (SAMN05216296_2139, A0A1H2G9J6)
  O-phospho-L-serine + 2-oxoglutarate = 3-phosphooxypyruvate + L-glutamate [RHEA:14329]
  4-(phosphooxy)-L-threonine + 2-oxoglutarate = (R)-3-hydroxy-2-oxo-4-phosphooxybutanoate + L-glutamate [RHEA:16573]
Step 3 of 3: phosphoserine phosphatase (EC 3.1.3.3). Genes: SAMN05216296_2730 (A0A1H2H3E4)
  O-phospho-D-serine + H2O = D-serine + phosphate [RHEA:24873]
  O-phospho-L-serine + H2O = L-serine + phosphate [RHEA:21208]
